# RNA degradation - Enterobacter bugandensis
KEGG pathway ebg03018
Organism: Enterobacter bugandensis (Prokaryotes > Bacteria > Enterobacteria > Enterobacter)
Derived from the reference map by orthology, which does not show that the pathway is active here.
Class: Genetic Information Processing > Folding, sorting and degradation

Genes
pfkA (FAI37_07230): 6-phosphofructokinase [K00850; EC 2.7.1.11]
ppk1 (FAI37_12770): polyphosphate kinase 1 [K00937; EC 2.7.4.1]
pnp (FAI37_09475): polyribonucleotide nucleotidyltransferase [K00962; EC 2.7.7.8]
pcnB (FAI37_02705): polynucleotide adenylyltransferase PcnB [K00970; EC 2.7.7.19]
FAI37_11280: phosphopyruvate hydratase [K01689; EC 4.2.1.11]
rho (FAI37_07555): transcription termination factor Rho [K03628]
recQ (FAI37_07730): ATP-dependent DNA helicase RecQ [K03654; EC 5.6.2.4]
hfq (FAI37_04525): host factor-I protein [K03666]
rhlB (FAI37_07545): ATP-dependent RNA helicase RhlB [K03732; EC 5.6.2.7]
dnaK (FAI37_03265): molecular chaperone DnaK [K04043]
groL (FAI37_04690): chaperonin GroEL [K04077; EC 5.6.1.7]
FAI37_09490: DEAD\/DEAH family ATP-dependent RNA helicase [K05592; EC 5.6.2.7]
FAI37_21055: ribonuclease E [K08300; EC 3.1.26.12]
rppH (FAI37_11065): putative (di)nucleoside polyphosphate hydrolase [K08311; EC 3.6.1.-]
rhlE (FAI37_22730): ATP-dependent RNA helicase RhlE [K11927; EC 5.6.2.7]
FAI37_04490: ribonuclease R [K12573; EC 3.1.13.1]
ppk2 (FAI37_17715): polyphosphate kinase 2 [K22468; EC 2.7.4.34]
